Organism: Aspergillus arachidicola. Proteins placed by automatic annotation (unreviewed entries).

Member: sphingolipid 4-desaturase (EC 1.14.19.17). Genes: AARAC_001360 (A0A2G7G682)
  an N-acylsphinganine + 2 Fe(II)-[cytochrome b5] + O2 + 2 H(+) = an N-acylsphing-4-enine + 2 Fe(III)-[cytochrome b5] + 2 H2O [RHEA:46544]
Other members. Genes: AARAC_010151 (A0A2G7FEQ1), AARAC_001800 (A0A2G7FUE2), AARAC_004114 (A0A2G7FYS6), AARAC_009194 (A0A2G7G372)

Pathway: sphingolipid metabolism (lipid metabolism) in Aspergillus arachidicola.
